A KEGG organism pathway
Organism: Cedecea neteri SSMD04 (Prokaryotes > Bacteria > Enterobacteria > Cedecea)
Genes are placed on KEGG's reference pathway by orthology. The organism may not use every step.

Reactions:
  Geraniol => Geranial. Geraniol + NADP+ <=> Geranial + NADPH + H+ (R03581, EC 1.1.1.183). Catalysed by alcohol/geraniol dehydrogenase (NADP+): JT31_15175.
  7-Methyl-3-oxo-6-octenoyl-CoA => 5-Methylhex-4-enoyl-CoA. 7-Methyl-3-oxo-6-octenoyl-CoA + CoA <=> 5-Methylhex-4-enoyl-CoA + Acetyl-CoA (R08091, EC 2.3.1.16). Catalysed by acetyl-CoA acyltransferase: fadA (JT31_11425), fadI (JT31_19195).
  (2E)-5-Methylhexa-2,4-dienoyl-CoA => 3-Hydroxy-5-methylhex-4-enoyl-CoA. (2E)-5-Methylhexa-2,4-dienoyl-CoA + H2O <=> 3-Hydroxy-5-methylhex-4-enoyl-CoA (R08093, EC 4.2.1.17). Catalysed by enoyl-CoA hydratase: JT31_00490; 3-hydroxyacyl-CoA dehydrogenase / enoyl-CoA hydratase / 3-hydroxybutyryl-CoA epimerase: fadJ (JT31_19200); 3-hydroxyacyl-CoA dehydrogenase / enoyl-CoA hydratase / 3-hydroxybutyryl-CoA epimerase / enoyl-CoA isomerase: fadB (JT31_11420).
  3-Hydroxy-5-methylhex-4-enoyl-CoA => 5-Methyl-3-oxo-4-hexenoyl-CoA. 3-Hydroxy-5-methylhex-4-enoyl-CoA + NAD+ <=> 5-Methyl-3-oxo-4-hexenoyl-CoA + NADH + H+ (R08094, EC 1.1.1.35). Catalysed by 3-hydroxyacyl-CoA dehydrogenase / enoyl-CoA hydratase / 3-hydroxybutyryl-CoA epimerase: fadJ; 3-hydroxyacyl-CoA dehydrogenase / enoyl-CoA hydratase / 3-hydroxybutyryl-CoA epimerase / enoyl-CoA isomerase: fadB.
  5-Methyl-3-oxo-4-hexenoyl-CoA => 3-Methylcrotonyl-CoA. 5-Methyl-3-oxo-4-hexenoyl-CoA + CoA <=> 3-Methylcrotonyl-CoA + Acetyl-CoA (R08095, EC 2.3.1.16). Catalysed by acetyl-CoA acyltransferase: fadA, fadI.
  cis-2-Methyl-5-isopropylhexa-2,5-dienoyl-CoA => 3-Hydroxy-2,6-dimethyl-5-methylene-heptanoyl-CoA. cis-2-Methyl-5-isopropylhexa-2,5-dienoyl-CoA + H2O <=> 3-Hydroxy-2,6-dimethyl-5-methylene-heptanoyl-CoA (R06411, EC 4.2.1.17). Catalysed by enoyl-CoA hydratase: JT31_00490; 3-hydroxyacyl-CoA dehydrogenase / enoyl-CoA hydratase / 3-hydroxybutyryl-CoA epimerase: fadJ; 3-hydroxyacyl-CoA dehydrogenase / enoyl-CoA hydratase / 3-hydroxybutyryl-CoA epimerase / enoyl-CoA isomerase: fadB.
  trans-2-Methyl-5-isopropylhexa-2,5-dienoyl-CoA => 3-Hydroxy-2,6-dimethyl-5-methylene-heptanoyl-CoA. trans-2-Methyl-5-isopropylhexa-2,5-dienoyl-CoA + H2O <=> 3-Hydroxy-2,6-dimethyl-5-methylene-heptanoyl-CoA (R06412, EC 4.2.1.17). Catalysed by enoyl-CoA hydratase: JT31_00490; 3-hydroxyacyl-CoA dehydrogenase / enoyl-CoA hydratase / 3-hydroxybutyryl-CoA epimerase: fadJ; 3-hydroxyacyl-CoA dehydrogenase / enoyl-CoA hydratase / 3-hydroxybutyryl-CoA epimerase / enoyl-CoA isomerase: fadB.
  Nerol => cis-Citral. Nerol + NADP+ <=> cis-Citral + NADPH + H+ (R08083, EC 1.1.1.183). Catalysed by alcohol/geraniol dehydrogenase (NADP+): JT31_15175.

Name of this pathway: Pinene, camphor and geraniol degradation - Cedecea neteri SSMD04
KEGG pathway cnt00907
Class: Metabolism > Metabolism of terpenoids and polyketides
